Pathway: Cysteine and methionine metabolism - Campylobacter armoricus
KEGG pathway carm00270
Organism: Campylobacter armoricus (Prokaryotes > Bacteria > Campylobacterota > Campylobacter)
Genes are placed on KEGG's reference pathway by orthology. The organism may not use every step.
Class: Metabolism > Amino acid metabolism

Cysteine and methionine are sulfur-containing amino acids. Cysteine is synthesized from serine through different pathways in different organism groups. In bacteria and plants, cysteine is converted from serine (via acetylserine) by transfer of hydrogen sulfide. In animals, methionine-derived homocysteine is used as sulfur source and its condensation product with serine (cystathionine) is converted to cysteine. Cysteine is metabolized to pyruvate in multiple routes. Methionine is an essential amino acid, which animals cannot synthesize. In bacteria and plants, methionine is synthesized from aspartate. S-Adenosylmethionine (SAM), synthesized from methionine and ATP, is a methyl group donor in many important transfer reactions including DNA methylation for regulation of gene expression. SAM may also be used to regenerate methionine in the methionine salvage pathway.

## Cysteine biosynthesis, serine => cysteine (module M00021, complete in this genome)
1) L-Serine <=> O-Acetyl-L-serine. L-Serine + Acetyl-CoA <=> O-Acetyl-L-serine + CoA (R00586, EC 2.3.1.30). Catalysed by serine O-acetyltransferase: cysE (CARM_0823).
2) O-Acetyl-L-serine + Hydrogen sulfide => L-Cysteine. O-Acetyl-L-serine + Hydrogen sulfide <=> L-Cysteine + Acetate (R00897, EC 2.5.1.47). Catalysed by cysteine synthase: cysK (CARM_1251).

## Methionine biosynthesis, aspartate => homoserine => methionine (module M00017, partly present)
1) L-Aspartate => 4-Phospho-L-aspartate. ATP + L-Aspartate <=> ADP + 4-Phospho-L-aspartate (R00480, EC 2.7.2.4). Catalysed by aspartate kinase: lysC (CARM_0733).
2) 4-Phospho-L-aspartate => L-Aspartate 4-semialdehyde. L-Aspartate 4-semialdehyde + Orthophosphate + NADP+ <=> 4-Phospho-L-aspartate + NADPH + H+ (R02291, EC 1.2.1.11). Catalysed by aspartate-semialdehyde dehydrogenase: asd (CARM_0531).
3) L-Aspartate 4-semialdehyde <=> L-Homoserine. L-Homoserine + NAD+ <=> L-Aspartate 4-semialdehyde + NADH + H+ (R01773, EC 1.1.1.3). Catalysed by homoserine dehydrogenase: hom (CARM_1447). Alternatively: L-Homoserine + NADP+ <=> L-Aspartate 4-semialdehyde + NADPH + H+ (R01775, EC 1.1.1.3). Catalysed by homoserine dehydrogenase: hom.
4) L-Homoserine <=> O-Succinyl-L-homoserine. Reaction R01777. No gene is listed for this step.
5) O-Succinyl-L-homoserine => L-Cystathionine. Reaction R03260. No gene is listed for this step.
6) From the product of step 3: L-Homoserine => O-Phospho-L-homoserine. ATP + L-Homoserine <=> ADP + O-Phospho-L-homoserine (R01771, EC 2.7.1.39). Catalysed by homoserine kinase: thrB (CARM_0189).
7) O-Phospho-L-homoserine => L-Cystathionine. Reaction R13363. No gene is listed for this step.
8) L-Cystathionine => L-Homocysteine. L-Cystathionine + H2O <=> L-Homocysteine + Ammonia + Pyruvate (R01286, EC 4.4.1.13). Catalysed by cysteine-S-conjugate beta-lyase: metC (CARM_0256).
9) L-Homocysteine => L-Methionine. Reaction R00946 or R04405. No gene is listed for this step.

## Further reactions
  L-Methionine => S-Adenosyl-L-methionine. Orthophosphate + Diphosphate + S-Adenosyl-L-methionine <=> ATP + L-Methionine + H2O (R00177, EC 2.5.1.6). Catalysed by S-adenosylmethionine synthetase: metK (CARM_1067).
  5'-Methylthioadenosine => 5-Methylthio-D-ribose. 5'-Methylthioadenosine + H2O <=> Adenine + 5-Methylthio-D-ribose (R01401, EC 3.2.2.9). Catalysed by adenosylhomocysteine/aminodeoxyfutalosine nucleosidase: pfs (CARM_0174).
  5'-Methylthioadenosine => S-Methyl-5-thio-D-ribose 1-phosphate. 5'-Methylthioadenosine + Orthophosphate <=> Adenine + S-Methyl-5-thio-D-ribose 1-phosphate (R01402, EC 2.4.2.28). Catalysed by purine-nucleoside/S-methyl-5'-thioadenosine phosphorylase / adenosine deaminase: CARM_1121.
  S-Adenosyl-L-homocysteine => S-Ribosyl-L-homocysteine. S-Adenosyl-L-homocysteine + H2O <=> S-Ribosyl-L-homocysteine + Adenine (R00194, EC 3.2.2.9). Catalysed by adenosylhomocysteine/aminodeoxyfutalosine nucleosidase: pfs.
  2-Oxobutanoate <=> (S)-2-Aminobutanoate. (S)-2-Aminobutanoate + 2-Oxoglutarate <=> 2-Oxobutanoate + L-Glutamate (R10991, EC 2.6.1.42). Catalysed by branched-chain amino acid aminotransferase: ilvE (CARM_1438).
  L-Cysteine <=> Pyruvate. L-Cysteine + H2O <=> Hydrogen sulfide + Pyruvate + Ammonia (R00782, EC 4.4.1.13). Catalysed by cysteine-S-conjugate beta-lyase: metC.
  3-Sulfino-L-alanine => 3-Sulfinylpyruvate. 3-Sulfino-L-alanine + 2-Oxoglutarate <=> 3-Sulfinylpyruvate + L-Glutamate (R02619, EC 2.6.1.1). Catalysed by aspartate aminotransferase: aspB (CARM_0589).
  L-Cysteine <=> Mercaptopyruvate. L-Cysteine + 2-Oxoglutarate <=> Mercaptopyruvate + Glutamate (R00896, EC 2.6.1.1). Catalysed by aspartate aminotransferase: aspB.
  L-Cysteate <=> 3-Sulfopyruvate. L-Cysteate + 2-Oxoglutarate <=> 3-Sulfopyruvate + L-Glutamate (R02433, EC 2.6.1.1). Catalysed by aspartate aminotransferase: aspB.
  L-Cystine => Thiocysteine. L-Cystine + H2O <=> Pyruvate + Ammonia + Thiocysteine (R02408, EC 4.4.1.13). Catalysed by cysteine-S-conjugate beta-lyase: metC.
  L-Serine => Dehydroalanine. L-Serine <=> Dehydroalanine + H2O (R00590, EC 4.3.1.17). Catalysed by L-serine dehydratase: sdaA (CARM_0055).
  O-Phospho-L-serine <=> 3-Phosphonooxypyruvate. O-Phospho-L-serine + 2-Oxoglutarate <=> 3-Phosphonooxypyruvate + L-Glutamate (R04173, EC 2.6.1.52). Catalysed by phosphoserine aminotransferase: serC (CARM_1377).
  3-Phosphonooxypyruvate <=> 3-Phospho-D-glycerate. 3-Phospho-D-glycerate + NAD+ <=> 3-Phosphonooxypyruvate + NADH + H+ (R01513, EC 1.1.1.95). Catalysed by D-3-phosphoglycerate dehydrogenase / 2-oxoglutarate reductase: serA (CARM_1215).
  O-Phospho-L-serine => L-Cysteine. O-Phospho-L-serine + Hydrogen sulfide <=> L-Cysteine + Orthophosphate (R07274, EC 2.5.1.47). Catalysed by cysteine synthase: cysK.
  (2R)-3-Sulfolactate <=> 3-Sulfopyruvate. (2R)-3-Sulfolactate + NAD+ <=> 3-Sulfopyruvate + NADH + H+ (R07136, EC 1.1.1.37). Catalysed by malate dehydrogenase: mdh (CARM_0902).

## Compounds on the reference map, across all species
S-Adenosyl-L-methionine; S-Adenosyl-L-homocysteine; Pyruvate; L-Alanine; L-Aspartate; Glutathione; Sulfate; L-Serine; L-Methionine; Sulfite; L-Cysteine; 2-Oxobutanoate; L-Homocysteine; 5'-Methylthioadenosine; 3-Phospho-D-glycerate; L-Homoserine; Hydrogen sulfide; Methanethiol; L-Aspartate 4-semialdehyde; L-Cystine; L-Cysteate; 3-Sulfino-L-alanine; D-Cysteine; Mercaptopyruvate; O-Acetyl-L-serine; O-Phospho-L-serine; O-Acetyl-L-homoserine; O-Phospho-L-homoserine; O-Succinyl-L-homoserine; S-Adenosylmethioninamine; 4-Methylthio-2-oxobutanoic acid; 1-Aminocyclopropane-1-carboxylate; L-Homocystine; Thiocysteine; Dehydroalanine; L-Cystathionine; (S)-2-Aminobutanoate; L-Methionine S-oxide; 4-Phospho-L-aspartate; 5-Methylthio-D-ribose; N-Formylmethionine; 3-Phosphonooxypyruvate; S-Inosyl-L-homocysteine; S-Ribosyl-L-homocysteine; S-Methyl-5-thio-D-ribose 1-phosphate; S-Methyl-5-thio-D-ribulose 1-phosphate; Nicotianamine; Aminoacyl-L-methionine; S-Glutathionyl-L-cysteine; 3-Sulfinylpyruvate; 3-Sulfopyruvate; 3-Mercaptolactate; S-Sulfo-L-cysteine; Ethylene; 3-(Methylthio)propanoate; Sulfur dioxide; 1-Deoxy-D-xylulose 5-phosphate; HSO3-; (S)-3-Sulfolactate; (2R)-3-Sulfolactate; 1,2-Dihydroxy-5-(methylthio)pent-1-en-3-one; 2,3-Diketo-5-methylthiopentyl-1-phosphate; 2-Hydroxy-3-keto-5-methylthiopentenyl-1-phosphate; N-Acyl-L-homoserine lactone; 5'-S-Methyl-5'-thioinosine; gamma-L-Glutamyl-L-2-aminobutyrate; Ophthalmate; S-Methyl-1-thio-D-xylulose 5-phosphate

## Modules complete in this genome
  Cysteine biosynthesis, serine => cysteine (M00021)

## Related pathways
  Glycolysis / Gluconeogenesis; Alanine, aspartate and glutamate metabolism; Glycine, serine and threonine metabolism; Valine, leucine and isoleucine biosynthesis; Taurine and hypotaurine metabolism; Glutathione metabolism; Pyruvate metabolism; Propanoate metabolism; Pantothenate and CoA biosynthesis; Terpenoid backbone biosynthesis; Sulfur metabolism
